A KEGG organism pathway
Organism: Methylovirgula sp. HY1 (Prokaryotes > Bacteria > Alphaproteobacteria > Methylovirgula)
Genes are placed on KEGG's reference pathway by orthology. The organism may not use every step.
Only part of this genome's gene assignments is listed here.

Reactions
- 5-Oxopentanoate <=> Glutarate. 5-Oxopentanoate + NAD+ + H2O <=> Glutarate + NADH + H+ (R02401, EC 1.2.1.20). Catalysed by succinate-semialdehyde dehydrogenase / glutarate-semialdehyde dehydrogenase: araE (MHY1_01911).
- Crotonoyl-CoA => (S)-3-Hydroxybutanoyl-CoA. (S)-3-Hydroxybutanoyl-CoA <=> Crotonoyl-CoA + H2O (R03026, EC 4.2.1.17). Catalysed by enoyl-CoA hydratase: echA8 (MHY1_03234).
- Acetoacetyl-CoA => Acetyl-CoA. 2 Acetyl-CoA <=> CoA + Acetoacetyl-CoA (R00238, EC 2.3.1.9). Catalysed by acetyl-CoA C-acetyltransferase: phaA (MHY1_01650).
- [Dihydrolipoyllysine-residue succinyltransferase] S-glutaryldihydrolipoyllysine => Glutaryl-CoA. Glutaryl-CoA + Enzyme N6-(dihydrolipoyl)lysine <=> CoA + [Dihydrolipoyllysine-residue succinyltransferase] S-glutaryldihydrolipoyllysine (R02571, EC 2.3.1.61). Catalysed by 2-oxoglutarate dehydrogenase E2 component (dihydrolipoamide succinyltransferase): sucB (MHY1_02736).
- Enzyme N6-(dihydrolipoyl)lysine => Enzyme N6-(lipoyl)lysine. Enzyme N6-(dihydrolipoyl)lysine + NAD+ <=> Enzyme N6-(lipoyl)lysine + NADH + H+ (R07618, EC 1.8.1.4). Catalysed by dihydrolipoyl dehydrogenase: lpd_1 (MHY1_00662), lpd3 (MHY1_02738).
- L-Lysine <=> (3S)-3,6-Diaminohexanoate (R00461, EC 5.4.3.2). Catalysed by lysine 2,3-aminomutase: kamA (MHY1_02332).
- D-Lysine <=> 6-Amino-2-oxohexanoate. D-Lysine + 2-Oxo acid <=> 6-Amino-2-oxohexanoate + D-Amino acid (R02851, EC 2.6.1.21). Catalysed by D-alanine transaminase: dat (MHY1_00715).

This pathway is Lysine degradation - Methylovirgula sp. HY1.
KEGG pathway mehy00310
Class: Metabolism > Amino acid metabolism
